Alpha-ribazole biosynthesis in Roseateles toxinivorans

Class: Nucleoside biosynthesis. Proteins placed by automatic annotation (unreviewed entries).

Sub-pathway: alpha-ribazole from 5,6-dimethylbenzimidazole
Step 1 of 2: nicotinate-nucleotide--dimethylbenzimidazole phosphoribosyltransferase (EC 2.4.2.21). Genes: DES47_10649 (A0A4R6QIE2), cobT (DES47_103163, A0A4R6QML1)
  5,6-dimethylbenzimidazole + nicotinate beta-D-ribonucleotide = alpha-ribazole 5'-phosphate + nicotinate + H(+) [RHEA:11196]
